One subsystem of EMBL GEMs Streptomonospora alba YIM 90003, a genome-scale metabolic model of Streptomonospora alba YIM 90003: 6 reactions and 3 genes.
The model file names no subsystems; reactions are grouped by the subsystem or pathway that their identifiers have in BiGG, VMH, KEGG or MetaCyc, so a group may be only a fragment of its pathway.

reaction | equation | compartment | EC | gene rule | PMID
FMNH2 dependent monooxygenase | Reduced FMN + O2 + Taurine => Aminoacetaldehyde + FMN + H+ + H2O + Sulfite | cytosol | - | WP_040273074.1 | -
Sulfite reductase (NADPH2) | 5 H+ + 3 NADPH + Sulfite => 3 H2O + Hydrogen sulfide + 3 NADP+ | cytosol | 1.8.1.2 | - | -
MSHAMID | H2O + Bimane conjugated mycothiol (mtb) => 1D-myo-inositol 2-deoxy-D-glucopyranoside + Acetyl-cystine-bimane | cytosol | - | WP_084723394.1 | -
Mycothiol synthase | Acetyl-CoA + Cys-1D-myo-inositol 2-deoxy-D-glucopyranoside => CoA + Mycothiol (reduced) | cytosol | - | WP_040272003.1 | -
Metanesulfonate reductase  NADPH2 | 3 H2O + 3 NADP+ + Methanethiol <=> 4 H+ + Methanesulfonate + 3 NADPH | cytosol | 1.8.2.2 | - | -
PAPSSH | H2O + 3'-Phosphoadenylyl sulfate => 2 H+ + Adenosine 3',5'-bisphosphate + Sulfate | cytosol | 3.6.2.2 | - | -

Genes: WP_040273074.1, WP_084723394.1, WP_040272003.1

Subsystem: Sulfur metabolism